Pathway: Fatty acid degradation - Actinia tenebrosa (Australian red waratah sea anemone)
KEGG pathway aten00071
Organism: Actinia tenebrosa (Australian red waratah sea anemone) (Eukaryotes > Animals > other Eumetazoa > Cnidarians)
Derived from the reference map by orthology, which does not show that the pathway is active here.
Class: Metabolism > Lipid metabolism

## beta-Oxidation (module M00087, complete in this genome)
1) Palmitoyl-CoA => trans-Hexadec-2-enoyl-CoA. Palmitoyl-CoA + FAD <=> trans-Hexadec-2-enoyl-CoA + FADH2 (R01279, EC 1.3.8.7, 1.3.8.9). Catalysed by acyl-CoA dehydrogenase: 116293802; very long chain acyl-CoA dehydrogenase: 116295518.
2) trans-Hexadec-2-enoyl-CoA <=> (S)-3-Hydroxyhexadecanoyl-CoA. (S)-3-Hydroxyhexadecanoyl-CoA <=> trans-Hexadec-2-enoyl-CoA + H2O (R04738, EC 4.2.1.17). Catalysed by enoyl-CoA hydratase: 116298439; enoyl-CoA hydratase / long-chain 3-hydroxyacyl-CoA dehydrogenase: 116304116.
3) (S)-3-Hydroxyhexadecanoyl-CoA <=> 3-Oxopalmitoyl-CoA. (S)-3-Hydroxyhexadecanoyl-CoA + NAD+ <=> 3-Oxopalmitoyl-CoA + NADH + H+ (R04737, EC 1.1.1.211, 1.1.1.35). Catalysed by 3-hydroxyacyl-CoA dehydrogenase: 116286492; enoyl-CoA hydratase / long-chain 3-hydroxyacyl-CoA dehydrogenase: 116304116.
4) 3-Oxopalmitoyl-CoA <=> Tetradecanoyl-CoA + Acetyl-CoA. Tetradecanoyl-CoA + Acetyl-CoA <=> CoA + 3-Oxopalmitoyl-CoA (R03991, EC 2.3.1.16). Catalysed by acetyl-CoA acyltransferase 2: 116307168; acetyl-CoA acyltransferase: 116287320.
5) Tetradecanoyl-CoA => trans-Tetradec-2-enoyl-CoA. Tetradecanoyl-CoA + FAD <=> trans-Tetradec-2-enoyl-CoA + FADH2 (R03990, EC 1.3.8.7, 1.3.8.9). Catalysed by acyl-CoA dehydrogenase: 116293802; very long chain acyl-CoA dehydrogenase: 116295518.
6) trans-Tetradec-2-enoyl-CoA <=> (S)-3-Hydroxytetradecanoyl-CoA. (S)-3-Hydroxytetradecanoyl-CoA <=> trans-Tetradec-2-enoyl-CoA + H2O (R04740, EC 4.2.1.17). Catalysed by enoyl-CoA hydratase: 116298439; enoyl-CoA hydratase / long-chain 3-hydroxyacyl-CoA dehydrogenase: 116304116.
7) (S)-3-Hydroxytetradecanoyl-CoA <=> 3-Oxotetradecanoyl-CoA. (S)-3-Hydroxytetradecanoyl-CoA + NAD+ <=> 3-Oxotetradecanoyl-CoA + NADH (R04739, EC 1.1.1.211, 1.1.1.35). Catalysed by 3-hydroxyacyl-CoA dehydrogenase: 116286492; enoyl-CoA hydratase / long-chain 3-hydroxyacyl-CoA dehydrogenase: 116304116.
8) 3-Oxotetradecanoyl-CoA <=> Lauroyl-CoA + Acetyl-CoA. Lauroyl-CoA + Acetyl-CoA <=> CoA + 3-Oxotetradecanoyl-CoA (R03858, EC 2.3.1.16). Catalysed by acetyl-CoA acyltransferase 2: 116307168; acetyl-CoA acyltransferase: 116287320.
9) Lauroyl-CoA => 2-trans-Dodecenoyl-CoA. Lauroyl-CoA + FAD <=> 2-trans-Dodecenoyl-CoA + FADH2 (R03857, EC 1.3.8.7). Catalysed by acyl-CoA dehydrogenase: 116293802.
10) 2-trans-Dodecenoyl-CoA <=> (S)-3-Hydroxydodecanoyl-CoA. (S)-3-Hydroxydodecanoyl-CoA <=> 2-trans-Dodecenoyl-CoA + H2O (R04170, EC 4.2.1.17). Catalysed by enoyl-CoA hydratase: 116298439; enoyl-CoA hydratase / long-chain 3-hydroxyacyl-CoA dehydrogenase: 116304116.
11) (S)-3-Hydroxydodecanoyl-CoA <=> 3-Oxododecanoyl-CoA. (S)-3-Hydroxydodecanoyl-CoA + NAD+ <=> 3-Oxododecanoyl-CoA + NADH + H+ (R04741, EC 1.1.1.211, 1.1.1.35). Catalysed by 3-hydroxyacyl-CoA dehydrogenase: 116286492; enoyl-CoA hydratase / long-chain 3-hydroxyacyl-CoA dehydrogenase: 116304116.
12) 3-Oxododecanoyl-CoA <=> Decanoyl-CoA + Acetyl-CoA. Decanoyl-CoA + Acetyl-CoA <=> CoA + 3-Oxododecanoyl-CoA (R04742, EC 2.3.1.16). Catalysed by acetyl-CoA acyltransferase 2: 116307168; acetyl-CoA acyltransferase: 116287320.
13) Decanoyl-CoA => trans-Dec-2-enoyl-CoA. Decanoyl-CoA + FAD <=> trans-Dec-2-enoyl-CoA + FADH2 (R04754, EC 1.3.8.7). Catalysed by acyl-CoA dehydrogenase: 116293802.
14) trans-Dec-2-enoyl-CoA <=> (S)-Hydroxydecanoyl-CoA. (S)-Hydroxydecanoyl-CoA <=> trans-Dec-2-enoyl-CoA + H2O (R04744, EC 4.2.1.17). Catalysed by enoyl-CoA hydratase: 116298439; enoyl-CoA hydratase / long-chain 3-hydroxyacyl-CoA dehydrogenase: 116304116.
15) (S)-Hydroxydecanoyl-CoA <=> 3-Oxodecanoyl-CoA. (S)-Hydroxydecanoyl-CoA + NAD+ <=> 3-Oxodecanoyl-CoA + NADH + H+ (R04743, EC 1.1.1.211, 1.1.1.35). Catalysed by 3-hydroxyacyl-CoA dehydrogenase: 116286492; enoyl-CoA hydratase / long-chain 3-hydroxyacyl-CoA dehydrogenase: 116304116.
16) 3-Oxodecanoyl-CoA <=> Octanoyl-CoA + Acetyl-CoA. Octanoyl-CoA + Acetyl-CoA <=> CoA + 3-Oxodecanoyl-CoA (R03778, EC 2.3.1.16). Catalysed by acetyl-CoA acyltransferase 2: 116307168; acetyl-CoA acyltransferase: 116287320.
17) Octanoyl-CoA => trans-Oct-2-enoyl-CoA. Octanoyl-CoA + FAD <=> trans-Oct-2-enoyl-CoA + FADH2 (R03777, EC 1.3.8.7). Catalysed by acyl-CoA dehydrogenase: 116293802.
18) trans-Oct-2-enoyl-CoA <=> (S)-3-Hydroxyoctanoyl-CoA. (S)-3-Hydroxyoctanoyl-CoA <=> trans-Oct-2-enoyl-CoA + H2O (R04746, EC 4.2.1.17). Catalysed by enoyl-CoA hydratase: 116298439; enoyl-CoA hydratase / long-chain 3-hydroxyacyl-CoA dehydrogenase: 116304116.
19) (S)-3-Hydroxyoctanoyl-CoA <=> 3-Oxooctanoyl-CoA. (S)-3-Hydroxyoctanoyl-CoA + NAD+ <=> 3-Oxooctanoyl-CoA + NADH + H+ (R04745, EC 1.1.1.211, 1.1.1.35). Catalysed by 3-hydroxyacyl-CoA dehydrogenase: 116286492; enoyl-CoA hydratase / long-chain 3-hydroxyacyl-CoA dehydrogenase: 116304116.
20) 3-Oxooctanoyl-CoA <=> Hexanoyl-CoA + Acetyl-CoA. Hexanoyl-CoA + Acetyl-CoA <=> CoA + 3-Oxooctanoyl-CoA (R04747, EC 2.3.1.16). Catalysed by acetyl-CoA acyltransferase 2: 116307168; acetyl-CoA acyltransferase: 116287320.
21) Hexanoyl-CoA => trans-Hex-2-enoyl-CoA. Hexanoyl-CoA + FAD <=> trans-Hex-2-enoyl-CoA + FADH2 (R04751, EC 1.3.8.1, 1.3.8.5, 1.3.8.7). Catalysed by butyryl-CoA dehydrogenase: 116288799; acyl-CoA dehydrogenase: 116293802; short-chain 2-methylacyl-CoA dehydrogenase: 116293762.
22) trans-Hex-2-enoyl-CoA <=> (S)-Hydroxyhexanoyl-CoA. (S)-Hydroxyhexanoyl-CoA <=> trans-Hex-2-enoyl-CoA + H2O (R04749, EC 4.2.1.17). Catalysed by enoyl-CoA hydratase: 116298439; enoyl-CoA hydratase / long-chain 3-hydroxyacyl-CoA dehydrogenase: 116304116.
23) (S)-Hydroxyhexanoyl-CoA <=> 3-Oxohexanoyl-CoA. (S)-Hydroxyhexanoyl-CoA + NAD+ <=> 3-Oxohexanoyl-CoA + NADH + H+ (R04748, EC 1.1.1.211, 1.1.1.35). Catalysed by 3-hydroxyacyl-CoA dehydrogenase: 116286492; enoyl-CoA hydratase / long-chain 3-hydroxyacyl-CoA dehydrogenase: 116304116.
24) 3-Oxohexanoyl-CoA <=> Butanoyl-CoA + Acetyl-CoA. Acetyl-CoA + Butanoyl-CoA <=> CoA + 3-Oxohexanoyl-CoA (R01177, EC 2.3.1.16, 2.3.1.9). Catalysed by acetyl-CoA C-acetyltransferase: 116302882, 116304251; acetyl-CoA acyltransferase 2: 116307168; acetyl-CoA acyltransferase: 116287320.
25) Butanoyl-CoA => Crotonoyl-CoA. Butanoyl-CoA + FAD <=> FADH2 + Crotonoyl-CoA (R01175, EC 1.3.8.1, 1.3.8.7). Catalysed by butyryl-CoA dehydrogenase: 116288799; acyl-CoA dehydrogenase: 116293802; short-chain 2-methylacyl-CoA dehydrogenase: 116293762.
26) Crotonoyl-CoA <=> (S)-3-Hydroxybutanoyl-CoA. (S)-3-Hydroxybutanoyl-CoA <=> Crotonoyl-CoA + H2O (R03026, EC 4.2.1.17). Catalysed by enoyl-CoA hydratase: 116298439; enoyl-CoA hydratase / long-chain 3-hydroxyacyl-CoA dehydrogenase: 116304116.
27) (S)-3-Hydroxybutanoyl-CoA <=> Acetoacetyl-CoA. (S)-3-Hydroxybutanoyl-CoA + NAD+ <=> Acetoacetyl-CoA + NADH + H+ (R01975, EC 1.1.1.35). Catalysed by 3-hydroxyacyl-CoA dehydrogenase: 116286492.
28) Acetoacetyl-CoA <=> Acetyl-CoA. 2 Acetyl-CoA <=> CoA + Acetoacetyl-CoA (R00238, EC 2.3.1.16, 2.3.1.9). Catalysed by acetyl-CoA C-acetyltransferase: 116302882, 116304251; acetyl-CoA acyltransferase 2: 116307168; acetyl-CoA acyltransferase: 116287320.

## Further reactions
* Hexadecanoic acid <=> Palmitoyl-CoA. ATP + Hexadecanoic acid + CoA <=> AMP + Palmitoyl-CoA + Diphosphate (R01280, EC 6.2.1.3). Catalysed by long-chain-fatty-acid---CoA ligase: 116286487, 116286490, 116286491, 116286501, 116300300; long-chain-fatty-acid---CoA ligase: 116305859, 116307493.
* L-Palmitoylcarnitine => Palmitoyl-CoA. Palmitoyl-CoA + L-Carnitine <=> CoA + L-Palmitoylcarnitine (R01923, EC 2.3.1.21). Catalysed by carnitine O-palmitoyltransferase 1, liver isoform: 116293430; carnitine O-palmitoyltransferase 2: 116303285.
* Glutaryl-CoA => Crotonoyl-CoA. Glutaryl-CoA + FAD <=> FADH2 + Crotonoyl-CoA + CO2 (R02487, EC 1.3.8.6). Catalysed by glutaryl-CoA dehydrogenase: 116294830.
* cis,cis-3,6-Dodecadienoyl-CoA <=> trans,cis-Lauro-2,6-dienoyl-CoA (R04756, EC 5.3.3.8). Catalysed by Delta3-Delta2-enoyl-CoA isomerase: 116295374, 116291457, 116291474; Delta3-Delta2-enoyl-CoA isomerase: 116303967.
* Primary alcohol <=> Aldehyde. Primary alcohol + NAD+ <=> Aldehyde + NADH + H+ (R00623, EC 1.1.1.1). Catalysed by S-(hydroxymethyl)glutathione dehydrogenase / alcohol dehydrogenase: 116288230.
* Aldehyde <=> Fatty acid. Aldehyde + NAD+ + H2O <=> Fatty acid + NADH + H+ (R00631, EC 1.2.1.3). Catalysed by aldehyde dehydrogenase (NAD+): 116288039, 116289167, 116293681; aldehyde dehydrogenase family 9 member A1: 116300320; aldehyde dehydrogenase family 7 member A1: 116299278.

## Other genes on the map
* 116294224: peroxisomal acyl-coenzyme
* 116288718: putative acyl-coenzyme
* 116290088: peroxisomal acyl-coenzyme

## Modules complete in this genome
* beta-Oxidation, acyl-CoA synthesis (M00086)
* beta-Oxidation (M00087)
